AMP biosynthesis via salvage pathway in Blumeria hordei DH14

Class: Purine metabolism. Proteins placed by automatic annotation (unreviewed entries).

Sub-pathway: AMP from adenine
Step 1 of 1: adenine phosphoribosyltransferase (EC 2.4.2.7). Genes: BGHDH14_bgh00683 (N1JE54)
  AMP + diphosphate = 5-phospho-alpha-D-ribose 1-diphosphate + adenine [RHEA:16609]

Sub-pathway: AMP from adenosine
Step 1 of 1: adenosine kinase (EC 2.7.1.20). Genes: BGHDH14_bgh00685 (N1JJY8)
  adenosine + ATP = AMP + ADP + H(+) [RHEA:20824]
